Path2Models BMID000000141329: Cysteine and methionine metabolism
Organism: Nectria haematococca (strain 77-13-4 / ATCC MYA-4622 / FGSC 9596 / MPVI)
42 reactions and 36 genes.
The model assigns no subsystems; reactions are grouped by the KEGG pathway of their KEGG reaction, so a group may be only a fragment of its pathway. Arrows are two-way because the pipeline did not curate directions.

1. L-serine hydro-lyase (adding homocysteine; L-cystathionine-forming) (MNXR1363_i), EC 4.2.1.22
   H2O + L-cystathionine dizwitterion ⇌ homocysteine zwitterion + L-serine  (intracellular)
   Genes: NECHADRAFT_68815

2. L-cystathionine L-homocysteine-lyase (deaminating; pyruvate-forming) (MNXR1361_i), EC 4.4.1.8
   H2O + L-cystathionine dizwitterion ⇌ homocysteine zwitterion + NH4(+) + pyruvate  (intracellular)
   Genes: NECHADRAFT_85791

3. 5-Methyltetrahydropteroyltri-L-glutamate:L-homocysteine S-methyltransferase (MNXR7613_i), EC 2.1.1.14
   homocysteine zwitterion + 5-methyltetrahydropteroyltri-L-glutamate(4-) ⇌ tetrahydropteroyltri-L-glutamate(4-) + L-methionine zwitterion  (intracellular)
   Genes: NECHADRAFT_60819 or NECHADRAFT_40637

4. R07396 (MNXR32571_i), EC 2.6.1.2, 2.6.1.42, 2.6.1.5, 2.6.1.57, 2.6.1.6, 2.6.1.73
   4-methylthio-2-oxobutanoate + L-glutamate ⇌ 2-oxoglutarate + L-methionine zwitterion  (intracellular)
   Genes: NECHADRAFT_51829 or NECHADRAFT_74483

5. L-cysteate:2-oxoglutarate aminotransferase (MNXR31786_i), EC 2.6.1.1
   2-oxoglutarate + L-cysteate(1-) ⇌ 3-sulfonatopyruvate(2-) + L-glutamate  (intracellular)
   Genes: NECHADRAFT_58177 or NECHADRAFT_80162

6. 3-sulfino-L-alanine:2-oxoglutarate aminotransferase (MNXR54915_i), EC 2.6.1.-, 2.6.1.1
   2-oxoglutarate + 3-sulfino-L-alanine ⇌ 3-sulfinyl-pyruvate + L-glutamate  (intracellular)
   Genes: NECHADRAFT_58177 or NECHADRAFT_80162

7. L-Cysteine:2-oxoglutarate aminotransferase (MNXR30967_i), EC 2.6.1.1, 2.6.1.3
   2-oxoglutarate + L-cysteine zwitterion ⇌ 3-mercaptopyruvate + L-glutamate  (intracellular)
   Genes: NECHADRAFT_58177 or NECHADRAFT_80162

8. 3-Mercaptopyruvate:cyanide sulfurtransferase (MNXR5885_i), EC 2.8.1.2
   pyruvate + trioxidosulfanidosulfate(1-) ⇌ 3-mercaptopyruvate + HSO(3)(-)  (intracellular)
   Genes: NECHADRAFT_57025

9. L-cysteine:2-oxoglutarate aminotransferase (MNXR1357_i), EC 2.6.1.1
   2-oxoglutarate + L-cysteine zwitterion ⇌ 3-mercaptopyruvate + glutamate(1-)  (intracellular)
   Genes: NECHADRAFT_58177 or NECHADRAFT_80162

10. O-acetyl-L-homoserine acetate-lyase (L-homocysteine forming) (MNXR14935_i), EC 2.5.1.49
   H(+) + thioredoxin + trioxidosulfanidosulfate(1-) + O-acetyl-L-homoserine zwitterion ⇌ homocysteine zwitterion + thioredoxin disulfide + acetate + HSO(3)(-)  (intracellular)
   Genes: NECHADRAFT_37948 or NECHADRAFT_103019

11. O3-acetyl-L-serine:hydrogen-sulfide 2-amino-2-carboxyethyltransferase (MNXR30965_i), EC 2.5.1.47, 2.5.1.49, 2.5.1.65, 4.2.99.8
   acetate + L-cysteine zwitterion ⇌ O-acetyl-L-serine zwitterion + hydrogen sulfide  (intracellular)
   Genes: NECHADRAFT_39007 or NECHADRAFT_90317

12. O4-succinyl-L-homoserine:hydrogen sulfide S-(3-amino-3-carboxypropyl)transferase (MNXR32404_i), EC 2.5.1.-, 2.5.1.48, 4.2.99.9
   O-succinyl-L-homoserinate(1-) + hydrogen sulfide ⇌ homocysteine zwitterion + succinate(2-)  (intracellular)
   Genes: NECHADRAFT_37948

13. S-Adenosyl-L-homocysteine hydrolase (MNXR578_i), EC 3.3.1.1
   S-adenosyl-L-homocysteine + H2O ⇌ homocysteine zwitterion + adenosine  (intracellular)
   Genes: NECHADRAFT_62736

14. S-Adenosyl-L-methionine:L-homocysteine S-methyltransferase (MNXR2929_i), EC 2.1.1.-, 2.1.1.10
   H(+) + S-adenosyl-L-homocysteine + L-methionine zwitterion ⇌ homocysteine zwitterion + S-adenosyl-L-methionine  (intracellular)
   Genes: NECHADRAFT_40637 or NECHADRAFT_60819

15. S-adenosyl-L-methionine carboxy-lyase [(5-deoxy-5-adenosyl)(3-aminopropyl)methylsulfonium-forming] (MNXR484_i), EC 4.1.1.50
   H(+) + S-adenosyl-L-methionine ⇌ CO(2) + S-adenosylmethioninaminium  (intracellular)
   Genes: NECHADRAFT_46268

16. S-adenosylmethioninamine:putrescine 3-aminopropyltransferase (MNXR4892_i), EC 2.5.1.16
   H(+) + spermidine(3+) + 5'-S-methyl-5'-thioadenosine ⇌ putrescine + S-adenosylmethioninaminium  (intracellular)
   Genes: NECHADRAFT_40897

17. S-adenosylmethioninamine:spermidine 3-aminopropyltransferase (MNXR4895_i), EC 2.5.1.16, 2.5.1.22
   H(+) + 5'-S-methyl-5'-thioadenosine + spermine(4+) ⇌ spermidine(3+) + S-adenosylmethioninaminium  (intracellular)
   Genes: NECHADRAFT_40897

18. ATP:L-methionine S-adenosyltransferase (MNXR3487_i), EC 2.5.1.6
   H2O + ATP + L-methionine zwitterion ⇌ diphosphate(3-) + S-adenosyl-L-methionine + phosphate  (intracellular)
   Genes: NECHADRAFT_98845

19. S-Adenosyl-L-methionine:DNA (cytosine-5-)-methyltransferase (MNXR59724_i), EC 2.1.1.37
   H(+) + a DNA 5-methylcytosine + S-adenosyl-L-homocysteine ⇌ DNA-Cytosines + S-adenosyl-L-methionine  (intracellular)
   Genes: DMT2102 [NECHADRAFT_35564] or DMT2101 [NECHADRAFT_39810]

20. O-acetyl-L-homoserine:hydrogen sulfide S-(3-amino-3-carboxypropyl)transferase (MNXR30666_i), EC 2.5.1.49, 4.2.99.10, 4.2.99.8
   O-acetyl-L-homoserine zwitterion + hydrogen sulfide ⇌ homocysteine zwitterion + acetate  (intracellular)
   Genes: NECHADRAFT_103019 or NECHADRAFT_37948

21. O-Acetyl-L-homoserine succinate-lyase (adding cysteine) (MNXR3488_i), EC 2.5.1.48, 2.5.1.49, 4.2.99.9
   H(+) + acetate + L-cystathionine dizwitterion ⇌ L-cysteine zwitterion + O-acetyl-L-homoserine zwitterion  (intracellular)
   Genes: NECHADRAFT_37948

22. Acetyl-CoA:L-homoserine O-acetyltransferase (MNXR3046_i), EC 2.3.1.31
   CoA + O-acetyl-L-homoserine zwitterion ⇌ acetyl-CoA(4-) + L-homoserine zwitterion  (intracellular)
   Genes: NECHADRAFT_41345 or NECHADRAFT_46322 or NECHADRAFT_54365 or NECHADRAFT_83647

23. L-Homoserine:NAD+ oxidoreductase (MNXR3044_i), EC 1.1.1.3
   H(+) + NADH(2-) + L-aspartate 4-semialdehyde ⇌ L-homoserine zwitterion + NAD(+)  (intracellular)
   Genes: NECHADRAFT_55300 or NECHADRAFT_66803

24. L-homoserine:NADP+ oxidoreductase (MNXR3045_i), EC 1.1.1.3
   H(+) + L-aspartate 4-semialdehyde + NADPH ⇌ L-homoserine zwitterion + NADP(+)  (intracellular)
   Genes: NECHADRAFT_55300 or NECHADRAFT_66803

25. L-Aspartate-4-semialdehyde:NADP+ oxidoreductase (phosphorylating) (MNXR832_i), EC 1.2.1.11
   H(+) + 4-phosphonato-L-aspartic acid(2-) + NADPH ⇌ L-aspartate 4-semialdehyde + NADP(+) + phosphate  (intracellular)
   Genes: NECHADRAFT_35951

26. L-cystathionine cysteine-lyase (deaminating; 2-oxobutanoate-forming) (MNXR1358_i), EC 4.4.1.1
   H2O + L-cystathionine dizwitterion ⇌ NH4(+) + 2-oxobutanoate + L-cysteine zwitterion  (intracellular)
   Genes: NECHADRAFT_103090

27. O-Succinyl-L-homoserine succinate-lyase (deaminating; 2-oxobutanoate-forming) (MNXR4845_i), EC 2.5.1.48, 4.2.99.9
   H(+) + H2O + O-succinyl-L-homoserinate(1-) ⇌ 2 H(+) + NH4(+) + 2-oxobutanoate + succinate(2-)  (intracellular)
   Genes: NECHADRAFT_37948

28. L-Cystine L-Cysteine-lyase (deaminating) (MNXR1351_i), EC 4.4.1.1, 4.4.1.8
   H2O + L-cystine zwitterion ⇌ NH4(+) + pyruvate + 3-disulfanyl-L-alanine zwitterion  (intracellular)
   Genes: NECHADRAFT_85791 or NECHADRAFT_103090

29. L-Cysteine hydrogen-sulfide-lyase (deaminating; pyruvate-forming) (MNXR32753_i), EC 4.1.99.1, 4.4.1.1, 4.4.1.8
   H2O + L-cysteine zwitterion ⇌ H(+) + NH4(+) + pyruvate + hydrogen sulfide  (intracellular)
   Genes: NECHADRAFT_85791 or NECHADRAFT_103090

30. L-Methionine:oxygen oxidoreductase (deaminating) (MNXR10201_i), EC 1.4.3.2
   H2O + dioxygen + L-methionine zwitterion ⇌ NH4(+) + hydrogen peroxide + 4-methylthio-2-oxobutanoate  (intracellular)
   Genes: NECHADRAFT_51829 or NECHADRAFT_74483

31. 1,2-dihydroxy-5-(methylthio)pent-1-en-3-one:oxygen oxidoreductase (formate-forming) (MNXR57228_i), EC 1.13.11.54
   H(+) + 4-methylthio-2-oxobutanoate + formate ⇌ dioxygen + 1,2-dihydroxy-3-keto-5-methylthiopentene  (intracellular)
   Genes: NECHADRAFT_70472

32. 1,2-dihydroxy-5-(methylthio)pent-1-en-3-one:oxygen oxidoreductase (formate- and CO-forming) (MNXR60401_i), EC 1.13.11.53
   H(+) + dioxygen + 1,2-dihydroxy-3-keto-5-methylthiopentene ⇌ H(+) + 3-(methylthio)propionate + carbon monoxide(1+) + formate  (intracellular)
   Genes: NECHADRAFT_70472

33. 2-hydroxy-5-(methylthio)-3-oxopent-1-enyl phosphate phosphohydrolase (MNXR57244_i), EC 3.1.3.77, 3.1.3.87
   H2O + 5-(methylsulfanyl)-2,3-dioxopentyl phosphate(2-) ⇌ H(+) + 1,2-dihydroxy-3-keto-5-methylthiopentene + phosphate  (intracellular)
   Genes: NECHADRAFT_70452

34. L-Cysteine:oxygen oxidoreductase (MNXR1352_i), EC 1.13.11.20
   H(+) + 3-sulfino-L-alanine ⇌ dioxygen + L-cysteine zwitterion  (intracellular)
   Genes: NECHADRAFT_33014

35. O-Succinyl-L-homoserine succinate-lyase (adding cysteine) (MNXR4843_i), EC 2.5.1.48, 4.2.99.9
   H(+) + succinate(2-) + L-cystathionine dizwitterion ⇌ L-cysteine zwitterion + O-succinyl-L-homoserinate(1-)  (intracellular)
   Genes: NECHADRAFT_37948

36. 5-Methyltetrahydrofolate:L-homocysteine S-methyltransferase (MNXR3495_i), EC 2.1.1.13, 2.1.1.14
   L-methionine zwitterion + (6S)-5,6,7,8-tetrahydrofolate ⇌ homocysteine zwitterion + 5-methyltetrahydrofolate(2-)  (intracellular)
   Genes: NECHADRAFT_40637 or NECHADRAFT_60819

37. Trimethylaminoacetate:L-homosysteine S-methyltransferase (MNXR949_i), EC 2.1.1.5
   homocysteine zwitterion + betaine ⇌ N,N-dimethylglycine zwitterion + L-methionine zwitterion  (intracellular)
   Genes: NECHADRAFT_40637 or NECHADRAFT_60819

38. L-methionine:oxidized-thioredoxin S-oxidoreductase (MNXR3500_i), EC 1.8.4.13, 1.8.4.14, 1.8.4.5
   thioredoxin + L-methionine S-oxide ⇌ thioredoxin disulfide + H2O + L-methionine zwitterion  (intracellular)
   Genes: NECHADRAFT_80421

39. ATP:L-aspartate 4-phosphotransferase (MNXR861_i), EC 2.7.2.4
   ATP + L-aspartate(1-) ⇌ 4-phosphonato-L-aspartic acid(2-) + ADP  (intracellular)
   Genes: NECHADRAFT_45463 or NECHADRAFT_49563

40. S-methyl-5-thio-D-ribulose-1-phosphate hydro-lyase (MNXR3469_i), EC 4.2.1.109
   H2O + 5-(methylsulfanyl)-2,3-dioxopentyl phosphate(2-) ⇌ S-methyl-5-thio-D-ribulose 1-phosphate(2-)  (intracellular)
   Genes: NECHADRAFT_74905

41. 5-Methylthio-5-deoxy-D-ribose-1-phosphate ketol-isomerase (MNXR3650_i), EC 5.3.1.23
   S-methyl-5-thio-alpha-D-ribose 1-phosphate(2-) ⇌ S-methyl-5-thio-D-ribulose 1-phosphate(2-)  (intracellular)
   Genes: NECHADRAFT_57836

42. S-methyl-5'-thioadenosine:phosphate S-methyl-5-thio-alpha-D-ribosyl-transferase (MNXR3639_i), EC 2.4.2.28
   adenine + S-methyl-5-thio-alpha-D-ribose 1-phosphate(2-) ⇌ 5'-S-methyl-5'-thioadenosine + phosphate  (intracellular)
   Genes: NECHADRAFT_67177